L-lysine degradation via saccharopine pathway in Actinia tenebrosa

Class: Amino-acid degradation. Proteins placed by automatic annotation (unreviewed entries).

Other members. Genes: LOC116286530 (A0A6P8GZJ6), LOC116303830 (A0A6P8ISU4)
